Coenzyme metabolism > phylloquinone biosynthesis > salvage phytyl-diphosphate biosynthesis
Fragaria vesca, MapMan bin assignment (PLAZA 5.0)

Identifier: 7.14.1
Parent bin: Coenzyme metabolism > phylloquinone biosynthesis
Child terms with annotated genes: Coenzyme metabolism > phylloquinone biosynthesis > salvage phytyl-diphosphate biosynthesis > phytyl-phosphate kinase (VTE6) (1)

Coenzyme metabolism > phylloquinone biosynthesis > salvage phytyl-diphosphate biosynthesis > phytyl-phosphate kinase (VTE6) (1):
FvH4_3g17770
